A KEGG organism pathway
Organism: Globicephala melas (long-finned pilot whale) (Eukaryotes > Animals > Mammals > Artiodactyla)
Projected from a reference pathway through KEGG orthologs, so not all of it need apply to this organism.

[Interactions and regulation (reference wiring, genes placed by orthology)]
* L-Glutamate activates GRIA1 group (GRIA1, GRIA2, GRIA3, GRIA4) and GRM1/GRM5.
* GRM1/GRM5 activates GNAQ.
* GNAQ activates PLCB3 group (PLCB3, PLCB2, PLCB4, PLCB1).
* PLCB3 group activates Diacylglycerol.
* Diacylglycerol activates PRKCA/PRKCB/PRKCG.
* D-myo-Inositol 1,4,5-trisphosphate activates ITPR1/ITPR2.
* Calcium cation activates PRKCA/PRKCB/PRKCG.
* 2-Arachidonoylglycerol activates CNR1.
* CNR1 activates GNAI1 group (GNAI1, GNAI2, GNAI3, GNAO1, GNB1, GNB2, GNB4, GNB5, GNG3, GNG4, GNG5, GNG7, GNG8, GNG10, GNG12, GNG14, GNG13, GNGT2, 115853693 [GNG11], 115853512 [GNGT1]).
* GNAI1 group activates KCNJ3 group (KCNJ3, KCNJ6, KCNJ9, KCNJ5) and MAPK1 group (MAPK1, MAPK3, MAPK9, MAPK10, MAPK8, MAPK11, MAPK12, MAPK13, MAPK14).
* GNAI1 group inhibits CACNA1A/CACNA1B and ADCY1 group (ADCY1, ADCY2, ADCY3, ADCY4, ADCY5, ADCY6, ADCY7, ADCY8, ADCY9).
* Anandamide activates CNR1.
* ADCY1 group activates 3',5'-Cyclic AMP.
* 3',5'-Cyclic AMP activates PRKACB/PRKACA.
* 2-Arachidonoylglycerol is linked to CNR1 (relation type not given).
* CNR1 is linked to GNAI1 group (relation type not given).
* GNAI1 group is linked to ADCY1 group (relation type not given).
* ADCY1 group is linked to 3',5'-Cyclic AMP (relation type not given).
* 3',5'-Cyclic AMP is linked to PRKACB/PRKACA (relation type not given).
* PRKACB/PRKACA inhibits NDUFV1 group (NDUFV1, NDUFV2, NDUFV3, NDUFA1, NDUFA2, NDUFA3, COXFA4, COXFA4L2, NDUFA5, NDUFA6, NDUFA7, NDUFA8, NDUFA9, NDUFA10, NDUFAB1, NDUFA11, NDUFA12, NDUFA13, NDUFB2, NDUFB3, NDUFB4, NDUFB5, NDUFB7, NDUFB8, NDUFB9, NDUFB10, NDUFB11, NDUFS1, NDUFS2, NDUFS3, NDUFS4, NDUFS5, NDUFS6, NDUFS7, NDUFS8, NDUFC1, NDUFC2).
* Anandamide is linked to CNR1 (relation type not given).

[Genes]
* MGLL (115848472): acylglycerol lipase [K01054; EC 3.1.1.23]
* PRKCA (115842743): (RefSeq) protein kinase C alpha type [K02677; EC 2.7.11.13]
* NDUFS1 (115851722): NADH dehydrogenase (ubiquinone) Fe-S protein 1 [K03934; EC 7.1.1.2]
* NDUFS2 (115844811): NADH dehydrogenase (ubiquinone) Fe-S protein 2 [K03935; EC 7.1.1.2]
* NDUFS3 (115857458): NADH dehydrogenase (ubiquinone) Fe-S protein 3 [K03936; EC 7.1.1.2]
* NDUFS4 (115866460): NADH dehydrogenase (ubiquinone) Fe-S protein 4 [K03937]
* NDUFS5 (115859485): NADH dehydrogenase (ubiquinone) Fe-S protein 5 [K03938]
* NDUFS6 (115853185): NADH dehydrogenase (ubiquinone) Fe-S protein 6 [K03939]
* NDUFS7 (115846588): NADH dehydrogenase (ubiquinone) Fe-S protein 7 [K03940; EC 7.1.1.2]
* NDUFS8 (115840441): NADH dehydrogenase (ubiquinone) Fe-S protein 8 [K03941; EC 7.1.1.2]
* NDUFV1 (115840444): NADH dehydrogenase (ubiquinone) flavoprotein 1 [K03942; EC 7.1.1.2]
* NDUFV2 (115842043): NADH dehydrogenase (ubiquinone) flavoprotein 2 [K03943; EC 7.1.1.2]
* NDUFV3 (115841516): NADH dehydrogenase (ubiquinone) flavoprotein 3 [K03944]
* NDUFA1 (115848960): NADH dehydrogenase (ubiquinone) 1 alpha subcomplex subunit 1 [K03945]
* NDUFA2 (115860031): NADH dehydrogenase (ubiquinone) 1 alpha subcomplex subunit 2 [K03946]
* NDUFA3 (115847780): NADH dehydrogenase (ubiquinone) 1 alpha subcomplex subunit 3 [K03947]
* COXFA4 (115853648): NADH dehydrogenase (ubiquinone) 1 alpha subcomplex subunit 4 [K03948]
* COXFA4L2 (115858566): NADH dehydrogenase (ubiquinone) 1 alpha subcomplex subunit 4 [K03948]
* NDUFA5 (115853897): NADH dehydrogenase (ubiquinone) 1 alpha subcomplex subunit 5 [K03949]
* NDUFA6 (115852721): NADH dehydrogenase (ubiquinone) 1 alpha subcomplex subunit 6 [K03950]
* NDUFA7 (115865149): NADH dehydrogenase (ubiquinone) 1 alpha subcomplex subunit 7 [K03951]
* NDUFA8 (115854512): NADH dehydrogenase (ubiquinone) 1 alpha subcomplex subunit 8 [K03952]
* NDUFA9 (115841064): NADH dehydrogenase (ubiquinone) 1 alpha subcomplex subunit 9 [K03953]
* NDUFA10 (115853998): NADH dehydrogenase (ubiquinone) 1 alpha subcomplex subunit 10 [K03954]
* NDUFAB1 (115861100): NADH dehydrogenase (ubiquinone) 1 alpha/beta subcomplex 1, acyl-carrier protein [K03955]
* NDUFA11 (115865086): NADH dehydrogenase (ubiquinone) 1 alpha subcomplex subunit 11 [K03956]
* NDUFB2 (115851759): NADH dehydrogenase (ubiquinone) 1 beta subcomplex subunit 2 [K03958]
* NDUFB3 (115852311): NADH dehydrogenase (ubiquinone) 1 beta subcomplex subunit 3 [K03959]
* NDUFB4 (115853967): NADH dehydrogenase (ubiquinone) 1 beta subcomplex subunit 4 [K03960]
* NDUFB5 (115856603): NADH dehydrogenase (ubiquinone) 1 beta subcomplex subunit 5 [K03961]
* NDUFB7 (115865242): NADH dehydrogenase (ubiquinone) 1 beta subcomplex subunit 7 [K03963]
* NDUFB8 (115857903): NADH dehydrogenase (ubiquinone) 1 beta subcomplex subunit 8 [K03964]
* NDUFB9 (115863222): NADH dehydrogenase (ubiquinone) 1 beta subcomplex subunit 9 [K03965]
* NDUFB10 (115848157): NADH dehydrogenase (ubiquinone) 1 beta subcomplex subunit 10 [K03966]
* NDUFC1 (115863729): NADH dehydrogenase (ubiquinone) 1 subunit C1 [K03967]
* NDUFC2 (115841732): NADH dehydrogenase (ubiquinone) 1 subunit C2 [K03968]
* CNR1 (115854833): cannabinoid receptor 1 [K04277]
* CACNA1A (115865532): voltage-dependent calcium channel P/Q type alpha-1A [K04344]
* PRKACB (115858306): protein kinase A [K04345; EC 2.7.11.11]
* PRKACA (115865255): protein kinase A [K04345; EC 2.7.11.11]
* GNG12 (115858246): guanine nucleotide-binding protein G(I)/G(S)/G(O) subunit gamma-12 [K04347]
* GNG14 (115865304): guanine nucleotide-binding protein G(I)/G(S)/G(O) subunit gamma-12 [K04347]
* MAPK1 (115841907): mitogen-activated protein kinase 1/3 [K04371; EC 2.7.11.24]
* MAPK3 (115861165): mitogen-activated protein kinase 1/3 [K04371; EC 2.7.11.24]
* MAPK9 (115846189): mitogen-activated protein kinase 8/9/10 (c-Jun N-terminal kinase) [K04440; EC 2.7.11.24]
* MAPK10 (115847309): mitogen-activated protein kinase 8/9/10 (c-Jun N-terminal kinase) [K04440; EC 2.7.11.24]
* MAPK8 (115847633): mitogen-activated protein kinase 8/9/10 (c-Jun N-terminal kinase) [K04440; EC 2.7.11.24]
* MAPK11 (115852631): p38 MAP kinase [K04441; EC 2.7.11.24]
* MAPK12 (115852632): p38 MAP kinase [K04441; EC 2.7.11.24]
* MAPK13 (115860778): p38 MAP kinase [K04441; EC 2.7.11.24]
* MAPK14 (115860779): p38 MAP kinase [K04441; EC 2.7.11.24]
* GNAO1 (115847844): guanine nucleotide-binding protein G(o) subunit alpha [K04534]
* GNB1 (115865985): guanine nucleotide-binding protein G(I)/G(S)/G(T) subunit beta-1 [K04536]
* GNB2 (115846800): guanine nucleotide-binding protein G(I)/G(S)/G(T) subunit beta-2 [K04537]
* GNB4 (115856659): guanine nucleotide-binding protein subunit beta-4 [K04538]
* GNB5 (115864751): guanine nucleotide-binding protein subunit beta-5 [K04539]
* GNG3 (115840632): guanine nucleotide-binding protein G(I)/G(S)/G(O) subunit gamma-3 [K04540]
* GNG4 (115843514): guanine nucleotide-binding protein G(I)/G(S)/G(O) subunit gamma-4 [K04541]
* GNG5 (115858310): guanine nucleotide-binding protein G(I)/G(S)/G(O) subunit gamma-5 [K04542]
* GNG7 (115846726): guanine nucleotide-binding protein G(I)/G(S)/G(O) subunit gamma-7 [K04543]
* GNG8 (115862262): guanine nucleotide-binding protein G(I)/G(S)/G(O) subunit gamma-8 [K04544]
* GNG10 (115854589): guanine nucleotide-binding protein G(I)/G(S)/G(O) subunit gamma-10 [K04545]
* 115853693: guanine nucleotide-binding protein G(I)/G(S)/G(O) subunit gamma-11 [K04546]
* GNG13 (115861461): guanine nucleotide-binding protein G(I)/G(S)/G(O) subunit gamma-13 [K04547]
* 115853512: guanine nucleotide-binding protein G(T) subunit gamma-T1 [K04548]
* GNGT2 (115843661): guanine nucleotide-binding protein G(I)/G(S)/G(O) subunit gamma-T2 [K04549]
* GRM1 (115851356): metabotropic glutamate receptor 1 [K04603]
* GRM5 (115841683): metabotropic glutamate receptor 5 [K04604]
* GNAI1 (115840856): guanine nucleotide-binding protein G(i) subunit alpha [K04630]
* GNAI2 (115858889): guanine nucleotide-binding protein G(i) subunit alpha [K04630]
* GNAI3 (115859697): guanine nucleotide-binding protein G(i) subunit alpha [K04630]
* GNAQ (115863786): guanine nucleotide-binding protein G(q) subunit alpha [K04634]
* CACNA1B (115842847): voltage-dependent calcium channel N type alpha-1B [K04849]
* CACNA1C (115841104): voltage-dependent calcium channel L type alpha-1C [K04850]
* CACNA1D (115858982): voltage-dependent calcium channel L type alpha-1D [K04851]
* CACNA1F (115847133): voltage-dependent calcium channel L type alpha-1F [K04853]
* CACNA1S (115845968): voltage-dependent calcium channel L type alpha-1S [K04857]
* ITPR1 (115859112): inositol 1,4,5-triphosphate receptor type 1 [K04958]
* ITPR2 (115839157): inositol 1,4,5-triphosphate receptor type 2 [K04959]
* KCNJ3 (115851046): potassium inwardly-rectifying channel subfamily J member 3 [K04997]
* KCNJ5 (115844186): potassium inwardly-rectifying channel subfamily J member 5 [K04999]
* KCNJ6 (115865870): potassium inwardly-rectifying channel subfamily J member 6 [K05000]
* KCNJ9 (115844839): potassium inwardly-rectifying channel subfamily J member 9 [K05002]
* GABRA1 (115844263): gamma-aminobutyric acid receptor subunit alpha [K05175]
* GABRA6 (115844269): gamma-aminobutyric acid receptor subunit alpha [K05175]
* GABRA3 (115847286): gamma-aminobutyric acid receptor subunit alpha [K05175]
* GABRA5 (115861952): gamma-aminobutyric acid receptor subunit alpha [K05175]
* GABRA2 (115865727): gamma-aminobutyric acid receptor subunit alpha [K05175]
* GABRA4 (115865728): gamma-aminobutyric acid receptor subunit alpha [K05175]
* GABRB2 (115844287): gamma-aminobutyric acid receptor subunit beta [K05181]
* GABRB3 (115861901): gamma-aminobutyric acid receptor subunit beta [K05181]
* GABRB1 (115865604): gamma-aminobutyric acid receptor subunit beta [K05181]
* GABRD (115858239): gamma-aminobutyric acid receptor subunit delta [K05184]
* GABRE (115847292): gamma-aminobutyric acid receptor subunit epsilon [K05185]
* GABRG2 (115844275): gamma-aminobutyric acid receptor subunit gamma [K05186]
* GABRG3 (115861902): gamma-aminobutyric acid receptor subunit gamma [K05186]
* GABRG1 (115865601): gamma-aminobutyric acid receptor subunit gamma [K05186]
* GABRP (115838731): gamma-aminobutyric acid receptor subunit pi [K05189]
* GABRR1 (115854844): gamma-aminobutyric acid receptor subunit rho [K05190]
* GABRR2 (115854845): gamma-aminobutyric acid receptor subunit rho [K05190]
* GABRR3 (115855673): gamma-aminobutyric acid receptor subunit rho [K05190]
* GABRQ (115847300): gamma-aminobutyric acid receptor subunit theta [K05192]
* GRIA1 (115840796): glutamate receptor 1 [K05197]
* GRIA2 (115858145): glutamate receptor 2 [K05198]
* GRIA3 (115846296): glutamate receptor 3 [K05199]
* GRIA4 (115841684): glutamate receptor 4 [K05200]
* PLCB3 (115840589): (RefSeq) 1-phosphatidylinositol 4,5-bisphosphate phosphodiesterase beta-3 [K05858; EC 3.1.4.11]
* PLCB2 (115845249): (RefSeq) 1-phosphatidylinositol 4,5-bisphosphate phosphodiesterase beta-2 isoform X1 [K05858; EC 3.1.4.11]
* PLCB4 (115861605): (RefSeq) 1-phosphatidylinositol 4,5-bisphosphate phosphodiesterase beta-4 isoform X1 [K05858; EC 3.1.4.11]
* PLCB1 (115861608): (RefSeq) 1-phosphatidylinositol 4,5-bisphosphate phosphodiesterase beta-1 isoform X1 [K05858; EC 3.1.4.11]
* ADCY1 (115860958): adenylate cyclase 1 [K08041; EC 4.6.1.1]
* ADCY2 (115853197): adenylate cyclase 2 [K08042; EC 4.6.1.1]
* ADCY3 (115854254): adenylate cyclase 3 [K08043; EC 4.6.1.1]
* ADCY4 (115852165): adenylate cyclase 4 [K08044; EC 4.6.1.1]
* ADCY5 (115854405): adenylate cyclase 5 [K08045; EC 4.6.1.1]
* ADCY6 (115841380): adenylate cyclase 6 [K08046; EC 4.6.1.1]
* ADCY7 (115840303): adenylate cyclase 7 [K08047; EC 4.6.1.1]
* ADCY8 (115863242): adenylate cyclase 8 [K08048; EC 4.6.1.1]
* ADCY9 (115848149): adenylate cyclase 9 [K08049; EC 4.6.1.1]
* NDUFB11 (115849007): NADH dehydrogenase (ubiquinone) 1 beta subcomplex subunit 11 [K11351]
* NDUFA12 (115853010): NADH dehydrogenase (ubiquinone) 1 alpha subcomplex subunit 12 [K11352]
* NDUFA13 (115865330): NADH dehydrogenase (ubiquinone) 1 alpha subcomplex subunit 13 [K11353]
* PTGS2 (115861843): prostaglandin-endoperoxide synthase 2 [K11987; EC 1.14.99.1]
* SLC17A8 (115852964): MFS transporter, ACS family, solute carrier family 17 (sodium-dependent inorganic phosphate cotransporter), member 6/7/8 [K12302]
* SLC17A6 (115857687): MFS transporter, ACS family, solute carrier family 17 (sodium-dependent inorganic phosphate cotransporter), member 6/7/8 [K12302]
* SLC17A7 (115862162): MFS transporter, ACS family, solute carrier family 17 (sodium-dependent inorganic phosphate cotransporter), member 6/7/8 [K12302]
* ABHD6 (115859023): abhydrolase domain-containing protein 6 [K13700; EC 3.1.1.23]
* DAGLA (115840664): sn1-specific diacylglycerol lipase [K13806; EC 3.1.1.116]
* DAGLB (115846829): sn1-specific diacylglycerol lipase [K13806; EC 3.1.1.116]
* 132593465: sn1-specific diacylglycerol lipase [K13806; EC 3.1.1.116]
* SLC32A1 (115839208): solute carrier family 32 (vesicular inhibitory amino acid transporter) [K15015]
* FAAH (115860372): fatty acid amide hydrolase [K15528; EC 3.5.1.99]
* PRKCB (115861107): classical protein kinase C beta type [K19662; EC 2.7.11.13]
* PRKCG (115847731): classical protein kinase C gamma type [K19663; EC 2.7.11.13]

The pathway described above: Retrograde endocannabinoid signaling - Globicephala melas (long-finned pilot whale)
KEGG pathway gmf04723
Class: Organismal Systems > Nervous system
